Organism: Rhodotorula diobovata. Proteins placed by automatic annotation (unreviewed entries).

Member: cytochrome-c oxidase (EC 7.1.1.9). Genes: DMC30DRAFT_412702 (A0A5C5FKZ0)
  4 Fe(II)-[cytochrome c] + O2 + 8 H(+)(in) = 4 Fe(III)-[cytochrome c] + 2 H2O + 4 H(+)(out) [RHEA:11436]
Other members. Genes: DMC30DRAFT_419350 (A0A5C5FNN4), DMC30DRAFT_400736 (A0A5C5FRN4)

Pathway: oxidative phosphorylation (energy metabolism) in Rhodotorula diobovata.
